CTP biosynthesis via salvage pathway in Plesiomonas shigelloides 302-73

Class: Pyrimidine metabolism. Proteins placed by automatic annotation (unreviewed entries).

Sub-pathway: CTP from cytidine
Step 1 of 3: uridine/cytidine kinase (EC 2.7.1.48). Genes: udk (PLESHI_11500, R8APH6)
  uridine + ATP = UMP + ADP + H(+) [RHEA:16825]
  cytidine + ATP = CMP + ADP + H(+) [RHEA:24674]
